Nucleotide excision repair - Actinomyces oris
KEGG pathway aos03420
Organism: Actinomyces oris (Prokaryotes > Bacteria > Actinomycetota > Actinomyces)
Projected from a reference pathway through KEGG orthologs, so not all of it need apply to this organism.
Class: Genetic Information Processing > Replication and repair

Genes
  AXE84_06510: transcription-repair coupling factor [K03723; EC 5.6.2.4]
  AXE84_11355: ABC-ATPase UvrA [K03701]
  AXE84_11375: excinuclease ABC subunit B [K03702]
  AXE84_11320: excinuclease ABC subunit C [K03703]
  AXE84_08625: ATP-dependent DNA helicase [K03657; EC 5.6.2.4]
  AXE84_08690: ATP-dependent DNA helicase [K03657; EC 5.6.2.4]
  AXE84_08405: ATP-dependent DNA helicase PcrA [K03657; EC 5.6.2.4]
  AXE84_06085: helicase [K10843; EC 5.6.2.4]
